16bestgem Fucus serratus MALE: mevalonate pathway III (archaea)
Organism: Fucus serratus
5 reactions and 23 genes.

1. (R)-Mevalonate:NADP+ oxidoreductase (CoA acylating)
   2 NADP+ + coenzyme A + (R)-mevalonate ⇌ 2 H+ + 2 NADPH + (S)-3-hydroxy-3-methylglutaryl-CoA  (cytosol)
   Genes: (F_serratus_M_contig659_17552_1) or (F_serratus_M_contig4904_14595_1 and F_serratus_M_contig107_670_1) or (F_serratus_M_contig659_17552_1 and F_serratus_M_contig4904_14595_1 and F_serratus_M_contig107_670_1) or (F_serratus_M_contig46_13924_1)

2. (S)-3-Hydroxy-3-methylglutaryl-CoA acetoacetyl-CoA-lyase
   acetoacetyl-CoA + H2O + acetyl-CoA ⇌ H+ + coenzyme A + (S)-3-hydroxy-3-methylglutaryl-CoA  (cytosol)
   Genes: (F_serratus_M_contig16_3969_1) or (F_serratus_M_contig99_21194_1) or (F_serratus_M_contig68_17818_1) or (F_serratus_M_contig161_4052_1) or (F_serratus_M_contig16_3969_1 and F_serratus_M_contig99_21194_1)

3. acetyl-CoA C-acetyltransferase
   2 acetyl-CoA ⇌ acetoacetyl-CoA + coenzyme A  (cytosol)
   Genes: (F_serratus_M_contig1074_710_1) or (F_serratus_M_contig1809_4988_1 and F_serratus_M_contig2859_9191_1) or (F_serratus_M_contig137_2697_1) or (F_serratus_M_contig72_18412_1) or (F_serratus_M_contig429_13158_1) or (F_serratus_M_contig3321_10672_1) or (F_serratus_M_contig24_7622_1) or (F_serratus_M_contig5570_15851_1 and F_serratus_M_contig6923_18027_1)

4. ATP:isopentenyl phosphate phosphotransferase
   3-methylbut-3-en-1-yl phosphate + ATP ⇌ 3-methylbut-3-en-1-yl diphosphate + ADP  (cytosol)
   Genes: F_serratus_M_contig1649_4268_1

5. Isopentenyl-diphosphate delta3-delta2-isomerase
   3-methylbut-3-en-1-yl diphosphate ⇌ prenyl diphosphate  (cytosol)
   Genes: (F_serratus_M_contig46_13913_1) or (F_serratus_M_contig607_16778_1) or (F_serratus_M_contig80_19392_1 and F_serratus_M_contig734_18571_1)

Genes: F_serratus_M_contig659_17552_1, F_serratus_M_contig4904_14595_1, F_serratus_M_contig107_670_1, F_serratus_M_contig46_13924_1, F_serratus_M_contig1074_710_1, F_serratus_M_contig1809_4988_1, F_serratus_M_contig2859_9191_1, F_serratus_M_contig137_2697_1, F_serratus_M_contig72_18412_1, F_serratus_M_contig429_13158_1, F_serratus_M_contig3321_10672_1, F_serratus_M_contig24_7622_1, F_serratus_M_contig5570_15851_1, F_serratus_M_contig6923_18027_1, F_serratus_M_contig16_3969_1, F_serratus_M_contig99_21194_1, F_serratus_M_contig68_17818_1, F_serratus_M_contig161_4052_1, F_serratus_M_contig46_13913_1, F_serratus_M_contig607_16778_1, F_serratus_M_contig80_19392_1, F_serratus_M_contig734_18571_1, F_serratus_M_contig1649_4268_1